Nitrogen metabolism - Mesotoga prima
KEGG pathway mpg00910
Organism: Mesotoga prima (Prokaryotes > Bacteria > Thermotogota > Mesotoga)
The steps and any description are KEGG's general ones. This genome's genes are matched to them by orthology.
Class: Metabolism > Energy metabolism

Reactions
  Carbamoyl phosphate => Carbamate. ATP + Carbamate <=> ADP + Carbamoyl phosphate (R01395, EC 2.7.2.2). Catalysed by carbamate kinase: Theba_0255.
  Ammonia => L-Glutamine. ATP + L-Glutamate + Ammonia <=> ADP + Orthophosphate + L-Glutamine (R00253, EC 6.3.1.2). Catalysed by glutamine synthetase: Theba_0049.
  L-Glutamate <=> Ammonia. L-Glutamate + NAD+ + H2O <=> 2-Oxoglutarate + Ammonia + NADH + H+ (R00243, EC 1.4.1.3). Catalysed by glutamate dehydrogenase (NAD(P)+): Theba_1468.
  L-Glutamate <=> Ammonia. L-Glutamate + NADP+ + H2O <=> 2-Oxoglutarate + Ammonia + NADPH + H+ (R00248, EC 1.4.1.13, 1.4.1.3). Catalysed by glutamate dehydrogenase (NAD(P)+): Theba_1468; glutamate synthase (NADPH) small chain: Theba_0077, Theba_1808.
  L-Glutamine => L-Glutamate. 2 L-Glutamate + NADP+ <=> L-Glutamine + 2-Oxoglutarate + NADPH + H+ (R00114, EC 1.4.1.13). Catalysed by glutamate synthase (NADPH) small chain: Theba_0077, Theba_1808.
  Hydroxylamine => Ammonia. Ammonia + NAD+ + H2O <=> Hydroxylamine + NADH + H+ (R00143, EC 1.7.99.1). Catalysed by hydroxylamine reductase: Theba_1389.
  2-Nitropropane => Nitrite. Ethylnitronate + Oxygen + Reduced FMN <=> Acetaldehyde + Nitrite + FMN + H2O (R00025, EC 1.13.12.16). Catalysed by nitronate monooxygenase: Theba_0069.
